Organism: Hordeum vulgare
Source: MapMan bin assignment (PLAZA 5.0)

Genes assigned to this bin (4):
Horvu_MOREX_2H01G443600, Horvu_MOREX_4H01G139300, Horvu_MOREX_4H01G333100, Horvu_MOREX_4H01G385200

MapMan bin: Lipid metabolism > galactolipid and sulfolipid biosynthesis > digalactosyldiacylglycerol synthase (DGD)
Identifier: 5.3.3
Parent bin: Lipid metabolism > galactolipid and sulfolipid biosynthesis
